A KEGG organism pathway
Organism: Bartonella ancashensis (Prokaryotes > Bacteria > Alphaproteobacteria > Bartonella)
The steps and any description are KEGG's general ones. This genome's genes are matched to them by orthology.

Reactions:
  di-trans,poly-cis-Undecaprenyl diphosphate => di-trans,poly-cis-Undecaprenyl phosphate. di-trans,poly-cis-Undecaprenyl diphosphate + H2O <=> di-trans,poly-cis-Undecaprenyl phosphate + Orthophosphate (R05627, EC 3.6.1.27). Catalysed by undecaprenyl-diphosphatase: PU02_1163.

Compounds on the reference map, across all species:
UDP-N-acetyl-alpha-D-glucosamine; Choline; D-Alanine; CDP-choline; Phosphatidylglycerol; CDP-glycerol; Choline phosphate; 1,2-Diacyl-sn-glycerol; CDP-ribitol; di-trans,poly-cis-Undecaprenyl diphosphate; UDP-2-acetamido-4-dehydro-2,6-dideoxyglucose; di-trans,poly-cis-Undecaprenyl phosphate; N-Acetyl-beta-D-mannosaminyl-(1->4)-N-acetyl-alpha-D-glucosaminyl-diphospho-ditrans,octacis-undecaprenol; UDP-D-glucose; UDP-D-galactose; UDP-N-acetyl-D-glucosamine; UDP-N-acetyl-D-galactosamine; UDP-N-acetyl-D-mannosamine; beta-GlcNAc-P-undecaprenol; N-Acetyl-alpha-D-glucosaminyl-diphospho-ditrans,octacis-undecaprenol; 4-O-[(2R)-1-Glycerophospho]-N-acetyl-beta-D-mannosaminyl-(1->4)-N-acetyl-alpha-D-glucosaminyl-diphospho-ditrans,octacis-undecaprenol; PolyGroP-WTA; alpha-Glycosylated WTA; Und-PP-GlcNAc-ManNAc-GroP-RboP; PolyRboP-WTA; beta-Glycosylated WTA; (Ala)1 (Glc)1 (GlcNAc)1 (Gro)1 (ManNAc)1 (Rib-ol)2 (*)1 (P)3 (PP-Und)1; (GlcNAc)1 (Gro)2 (ManNAc)1 (P)2 (PP-Und)1; (GlcNAc)1 (Gro)2 (ManNAc)1 (Rib-ol)1 (*)1 (P)3 (PP-Und)1; alpha-O-GlcNAcylated WTA; (Ala)1 (GlcNAc)2 (Gro)2 (ManNAc)1 (Rib-ol)1 (*)1 (P)3 (PP-Und)1; beta-O-GlcNAcylated WTA; (Ala)1 (GlcNAc)2 (Gro)2 (ManNAc)1 (Rib-ol)1 (*)1 (P)3 (PP-Und)1; (GlcNAc)2 (Gro)2 (ManNAc)1 (Rib-ol)1 (*)1 (P)3 (PP-Und)1; (Ala)1 (GlcNAc)2 (Gro)2 (ManNAc)1 (Rib-ol)1 (*)1 (P)3 (PP-Und)1; (Ala)1 (Glc)1 (GlcNAc)1 (Gro)2 (ManNAc)1 (*)1 (P)2 (PP-Und)1; beta-Glc-DAG; Glc2-DAG; GroP-Glc2DAG; Polyglycerolphosphate lipoteichoic acid; (DAG)1 (Glc)2 (GlcNAc)1 (Gro)2 (*)1 (P)2; (Ala)1 (DAG)1 (Glc)2 (GlcNAc)1 (Gro)2 (*)1 (P)2; alpha-Glc-DAG; GalGlc-DAG; GroP-Gal-Glc-DAG; Polyglycerolphosphate lipoteichoic acid; Und-P-Gal; (DAG)1 (Gal)2 (Glc)1 (Gro)2 (*)1 (P)2; (Ala)1 (DAG)1 (Gal)2 (Glc)1 (Gro)2 (*)1 (P)2; UDP-AATGal; (FucNAc4N)1 (PP-Und)1; (FucNAc4N)1 (Glc)1 (PP-Und)1; (FucNAc4N)1 (Glc)1 (Rib-ol)1 (P)1 (PP-Und)1; (FucNAc4N)1 (GalNAc)1 (Glc)1 (Rib-ol)1 (P)1 (PP-Und)1; (FucNAc4N)1 (GalNAc)2 (Glc)1 (Rib-ol)1 (P)1 (PP-Und)1; (Cho)1 (FucNAc4N)1 (GalNAc)2 (Glc)1 (Rib-ol)1 (P)2 (PP-Und)1; (Cho)2 (FucNAc4N)1 (GalNAc)2 (Glc)1 (Rib-ol)1 (P)3 (PP-Und)1; (Cho)4 (FucNAc4N)2 (GalNAc)4 (Glc)2 (Rib-ol)2 (*)1 (P)6 (PP-Und)1; (Cho)4 (DAG)1 (FucNAc4N)2 (GalNAc)4 (Glc)3 (Rib-ol)2 (*)1 (P)6

This pathway is Teichoic acid biosynthesis - Bartonella ancashensis.
KEGG pathway banc00552
Class: Metabolism > Glycan biosynthesis and metabolism

Teichoic acids (TAs) are a class of cell surface glycopolymers found in the cell wall of Gram-positive bacteria. They are anionic polymers consisting of glycerol phosphate (GroP) or ribitol phosphate (RboP) repeat units linked by phosphodiester bonds. There are two types of teichoic acids: wall teichoic acid (WTA), which is attached to peptidoglycan by a disaccharide linkage unit, and lipoteichoic acid (LTA), which is attached to the plasma membrane by the Glc-DAG anchor. The repat units of both WTA and LTA may further be modified by glycosyl residues and/or D-alanine esters, generating structural variations.

Related pathways:
  Glycerolipid metabolism; Terpenoid backbone biosynthesis
